Vitamin B6 metabolism in Bifidobacterium longum BG7
Subsystem of AGORA2 Bifidobacterium longum BG7, a genome-scale metabolic model of Bifidobacterium longum BG7, version 2.01. It holds 8 reactions and 6 genes.

- D-Erythrose 4-phosphate + H2O + NAD+ <-> 4-Phospho-D-erythronate + 2 H+ + NADH in the cytosol. Erythrose 4-phosphate dehydrogenase (EC 1.2.1.72), encoded by Bifidobacterium_longum_BG7__.RAST.CDS.1324.
- Glyceraldehyde 3-phosphate + L-glutamine + D-ribulose 5-phosphate(2-) -> L-glutamate + 3 H2O + H+ + phosphate + Pyridoxal 5-phosphate in the cytosol. Pyridoxine biosynthesis glutamine amidotransferase (EC 2.4.2.-), encoded by Bifidobacterium_longum_BG7__.RAST.CDS.574 or Bifidobacterium_longum_BG7__.RAST.CDS.573.
- L-glutamate + 2-Oxo-3-hydroxy-4-phosphobutanoate <-> 2-Oxoglutarate + O-Phospho-4-hydroxy-L-threonine in the cytosol. O-Phospho-4-hydroxy-L-threonine:2-oxoglutarate aminotransferase (EC 2.6.1.52), encoded by Bifidobacterium_longum_BG7__.RAST.CDS.1746.
- H2O + O-Phospho-4-hydroxy-L-threonine -> 4-Hydroxy-L-threonine + phosphate in the cytosol. 4-Hydroxy-L-threonine synthase (EC 4.2.3.1), encoded by Bifidobacterium_longum_BG7__.RAST.CDS.691.
- H2O + Pyridoxal 5-phosphate -> phosphate + Pyridoxal in the cytosol. Pyridoxal 5-Phosphate Phosphatase (EC 3.1.3.74), no gene assigned.
- ATP + Pyridoxal -> ADP + H+ + Pyridoxal 5-phosphate in the cytosol. Pyridoxal Kinase (EC 2.7.1.35), encoded by Bifidobacterium_longum_BG7__.RAST.CDS.802.
- ATP + Pyridoxamine -> ADP + H+ + Pyridoxamine 5-phosphate in the cytosol. Pyridoxamine Kinase (EC 2.7.1.35), encoded by Bifidobacterium_longum_BG7__.RAST.CDS.802.
- ATP + Pyridoxine -> ADP + H+ + Pyridoxine 5-phosphate in the cytosol. Pyridoxine Kinase (EC 2.7.1.35), encoded by Bifidobacterium_longum_BG7__.RAST.CDS.802.

Genes: Bifidobacterium_longum_BG7__.RAST.CDS.691, Bifidobacterium_longum_BG7__.RAST.CDS.1324, Bifidobacterium_longum_BG7__.RAST.CDS.1746, Bifidobacterium_longum_BG7__.RAST.CDS.574, Bifidobacterium_longum_BG7__.RAST.CDS.573, Bifidobacterium_longum_BG7__.RAST.CDS.802